MapMan bin: Cytoskeleton organisation > microfilament network > actin polymerisation > actin capping protein heterodimer > component beta
Species: Capsicum annuum
Database: MapMan bin assignment (PLAZA 5.0)
Identifier: 20.2.2.7.2
Parent bin: Cytoskeleton organisation > microfilament network > actin polymerisation > actin capping protein heterodimer

Genes assigned to this bin (1):
- CAN.G26.7
